Metabolism of xenobiotics by cytochrome P450 - Nematostella vectensis (starlet sea anemone)
KEGG pathway nve00980
Organism: Nematostella vectensis (starlet sea anemone) (Eukaryotes > Animals > other Eumetazoa > Cnidarians)
Projected from a reference pathway through KEGG orthologs, so not all of it need apply to this organism.
Class: Metabolism > Xenobiotics biodegradation and metabolism

[Reactions]
(1R,2S)-Naphthalene 1,2-oxide => (1R)-Hydroxy-(2R)-glutathionyl-1,2-dihydronaphthalene. (1R,2S)-Naphthalene 1,2-oxide + Glutathione <=> (1R)-Hydroxy-(2R)-glutathionyl-1,2-dihydronaphthalene (R07002, EC 2.5.1.18). Catalysed by glutathione S-transferase: 116612402, 5500519, 5509538, 5510316, 5514435, 5514467, 5516721, 5519507, 5520609, 5520980, 5521712; prostaglandin-H2 D-isomerase / glutathione transferase: 5504994, 5504995, synthase, 5517140; glutathione S-transferase kappa 1: 5509034; glutathione S-transferase P: 5520338.
(1R,2S)-Naphthalene 1,2-oxide => 1,2-Dihydronaphthalene-1,2-diol. (1R,2S)-Naphthalene 1,2-oxide + H2O <=> 1,2-Dihydronaphthalene-1,2-diol (R07013, EC 3.3.2.9). Catalysed by microsomal epoxide hydrolase: 5500949.
1,2-Dihydronaphthalene-1,2-diol => Naphthalene-1,2-diol. 1,2-Dihydronaphthalene-1,2-diol + NADP+ <=> Naphthalene-1,2-diol + NADPH + H+ (R07015, EC 1.3.1.20). Catalysed by dihydrodiol dehydrogenase / D-xylose 1-dehydrogenase (NADP): 5505671.
(1S,2R)-Naphthalene 1,2-oxide => (1R)-Glutathionyl-(2R)-hydroxy-1,2-dihydronaphthalene. (1S,2R)-Naphthalene 1,2-oxide + Glutathione <=> (1R)-Glutathionyl-(2R)-hydroxy-1,2-dihydronaphthalene (R07003, EC 2.5.1.18). Catalysed by glutathione S-transferase: 116612402, 5500519, 5509538, 5510316, 5514435, 5514467, 5516721, 5519507, 5520609, 5520980, 5521712; prostaglandin-H2 D-isomerase / glutathione transferase: 5504994, 5504995, synthase, 5517140; glutathione S-transferase kappa 1: 5509034; glutathione S-transferase P: 5520338.
(1S,2R)-Naphthalene 1,2-oxide => (1S)-Hydroxy-(2S)-glutathionyl-1,2-dihydronaphthalene. (1S,2R)-Naphthalene 1,2-oxide + Glutathione <=> (1S)-Hydroxy-(2S)-glutathionyl-1,2-dihydronaphthalene (R07004, EC 2.5.1.18). Catalysed by glutathione S-transferase: 116612402, 5500519, 5509538, 5510316, 5514435, 5514467, 5516721, 5519507, 5520609, 5520980, 5521712; prostaglandin-H2 D-isomerase / glutathione transferase: 5504994, 5504995, synthase, 5517140; glutathione S-transferase kappa 1: 5509034; glutathione S-transferase P: 5520338.
(1S,2R)-Naphthalene 1,2-oxide => 1,2-Dihydronaphthalene-1,2-diol. (1S,2R)-Naphthalene 1,2-oxide + H2O <=> 1,2-Dihydronaphthalene-1,2-diol (R07014, EC 3.3.2.9). Catalysed by microsomal epoxide hydrolase: 5500949.
1-Nitronaphthalene-7,8-oxide => 1-Nitro-7-hydroxy-8-glutathionyl-7,8-dihydronaphthalene. 1-Nitronaphthalene-7,8-oxide + Glutathione <=> 1-Nitro-7-hydroxy-8-glutathionyl-7,8-dihydronaphthalene (R07023, EC 2.5.1.18). Catalysed by glutathione S-transferase: 116612402, 5500519, 5509538, 5510316, 5514435, 5514467, 5516721, 5519507, 5520609, 5520980, 5521712; prostaglandin-H2 D-isomerase / glutathione transferase: 5504994, 5504995, synthase, 5517140; glutathione S-transferase kappa 1: 5509034; glutathione S-transferase P: 5520338.
1-Nitronaphthalene-7,8-oxide => 1-Nitro-7-glutathionyl-8-hydroxy-7,8-dihydronaphthalene. 1-Nitronaphthalene-7,8-oxide + Glutathione <=> 1-Nitro-7-glutathionyl-8-hydroxy-7,8-dihydronaphthalene (R07024, EC 2.5.1.18). Catalysed by glutathione S-transferase: 116612402, 5500519, 5509538, 5510316, 5514435, 5514467, 5516721, 5519507, 5520609, 5520980, 5521712; prostaglandin-H2 D-isomerase / glutathione transferase: 5504994, 5504995, synthase, 5517140; glutathione S-transferase kappa 1: 5509034; glutathione S-transferase P: 5520338.
1-Nitronaphthalene-5,6-oxide => 1-Nitro-5-hydroxy-6-glutathionyl-5,6-dihydronaphthalene. 1-Nitronaphthalene-5,6-oxide + Glutathione <=> 1-Nitro-5-hydroxy-6-glutathionyl-5,6-dihydronaphthalene (R07025, EC 2.5.1.18). Catalysed by glutathione S-transferase: 116612402, 5500519, 5509538, 5510316, 5514435, 5514467, 5516721, 5519507, 5520609, 5520980, 5521712; prostaglandin-H2 D-isomerase / glutathione transferase: 5504994, 5504995, synthase, 5517140; glutathione S-transferase kappa 1: 5509034; glutathione S-transferase P: 5520338.
1-Nitronaphthalene-5,6-oxide => 1-Nitro-5-glutathionyl-6-hydroxy-5,6-dihydronaphthalene. 1-Nitronaphthalene-5,6-oxide + Glutathione <=> 1-Nitro-5-glutathionyl-6-hydroxy-5,6-dihydronaphthalene (R07026, EC 2.5.1.18). Catalysed by glutathione S-transferase: 116612402, 5500519, 5509538, 5510316, 5514435, 5514467, 5516721, 5519507, 5520609, 5520980, 5521712; prostaglandin-H2 D-isomerase / glutathione transferase: 5504994, 5504995, synthase, 5517140; glutathione S-transferase kappa 1: 5509034; glutathione S-transferase P: 5520338.
1-Nitronaphthalene-5,6-oxide => 1-Nitro-5,6-dihydroxy-dihydronaphthalene. 1-Nitronaphthalene-5,6-oxide + H2O <=> 1-Nitro-5,6-dihydroxy-dihydronaphthalene (R07027, EC 3.3.2.9). Catalysed by microsomal epoxide hydrolase: 5500949.
Bromobenzene-3,4-oxide => 3,4-Dihydro-3-hydroxy-4-S-glutathionyl bromobenzene. Bromobenzene-3,4-oxide + Glutathione <=> 3,4-Dihydro-3-hydroxy-4-S-glutathionyl bromobenzene (R07069, EC 2.5.1.18). Catalysed by glutathione S-transferase: 116612402, 5500519, 5509538, 5510316, 5514435, 5514467, 5516721, 5519507, 5520609, 5520980, 5521712; prostaglandin-H2 D-isomerase / glutathione transferase: 5504994, 5504995, synthase, 5517140; glutathione S-transferase kappa 1: 5509034; glutathione S-transferase P: 5520338.
Bromobenzene-3,4-oxide => Bromobenzene-3,4-dihydrodiol. Bromobenzene-3,4-oxide + H2O <=> Bromobenzene-3,4-dihydrodiol (R07071, EC 3.3.2.9). Catalysed by microsomal epoxide hydrolase: 5500949.
Bromobenzene-2,3-oxide => 2,3-Dihydro-2-S-glutathionyl-3-hydroxy bromobenzene. Bromobenzene-2,3-oxide + Glutathione <=> 2,3-Dihydro-2-S-glutathionyl-3-hydroxy bromobenzene (R07070, EC 2.5.1.18). Catalysed by glutathione S-transferase: 116612402, 5500519, 5509538, 5510316, 5514435, 5514467, 5516721, 5519507, 5520609, 5520980, 5521712; prostaglandin-H2 D-isomerase / glutathione transferase: 5504994, 5504995, synthase, 5517140; glutathione S-transferase kappa 1: 5509034; glutathione S-transferase P: 5520338.
Bromobenzene-2,3-oxide => Bromobenzene-2,3-dihydrodiol. Bromobenzene-2,3-oxide + H2O <=> Bromobenzene-2,3-dihydrodiol (R07072, EC 3.3.2.9). Catalysed by microsomal epoxide hydrolase: 5500949.
Benzo[a]pyrene-7,8-oxide => Benzo[a]pyrene-7,8-dihydrodiol. Benzo[a]pyrene-7,8-oxide + H2O <=> Benzo[a]pyrene-7,8-dihydrodiol (R07082, EC 3.3.2.9). Catalysed by microsomal epoxide hydrolase: 5500949.
Benzo[a]pyrene-7,8-dihydrodiol => 7,8-Dihydro-7-hydroxy-8-S-glutathionyl-benzo[a]pyrene. Benzo[a]pyrene-7,8-dihydrodiol + Glutathione <=> 7,8-Dihydro-7-hydroxy-8-S-glutathionyl-benzo[a]pyrene + H2O (R07084, EC 2.5.1.18). Catalysed by glutathione S-transferase: 116612402, 5500519, 5509538, 5510316, 5514435, 5514467, 5516721, 5519507, 5520609, 5520980, 5521712; prostaglandin-H2 D-isomerase / glutathione transferase: 5504994, 5504995, synthase, 5517140; glutathione S-transferase kappa 1: 5509034; glutathione S-transferase P: 5520338.
Benzo[a]pyrene-4,5-oxide => 4,5-Dihydro-4-hydroxy-5-S-glutathionyl-benzo[a]pyrene. Benzo[a]pyrene-4,5-oxide + Glutathione <=> 4,5-Dihydro-4-hydroxy-5-S-glutathionyl-benzo[a]pyrene (R07083, EC 2.5.1.18). Catalysed by glutathione S-transferase: 116612402, 5500519, 5509538, 5510316, 5514435, 5514467, 5516721, 5519507, 5520609, 5520980, 5521712; prostaglandin-H2 D-isomerase / glutathione transferase: 5504994, 5504995, synthase, 5517140; glutathione S-transferase kappa 1: 5509034; glutathione S-transferase P: 5520338.
2,2-Dichloroacetaldehyde => S-(2,2-Dichloro-1-hydroxy)ethyl glutathione. 2,2-Dichloroacetaldehyde + Glutathione <=> S-(2,2-Dichloro-1-hydroxy)ethyl glutathione (R07091, EC 2.5.1.18). Catalysed by glutathione S-transferase: 116612402, 5500519, 5509538, 5510316, 5514435, 5514467, 5516721, 5519507, 5520609, 5520980, 5521712; prostaglandin-H2 D-isomerase / glutathione transferase: 5504994, 5504995, synthase, 5517140; glutathione S-transferase kappa 1: 5509034; glutathione S-transferase P: 5520338.
1,1-Dichloroethylene epoxide => 2-(S-Glutathionyl)acetyl chloride. 1,1-Dichloroethylene epoxide + Glutathione <=> 2-(S-Glutathionyl)acetyl chloride + Hydrochloric acid (R07092, EC 2.5.1.18). Catalysed by glutathione S-transferase: 116612402, 5500519, 5509538, 5510316, 5514435, 5514467, 5516721, 5519507, 5520609, 5520980, 5521712; prostaglandin-H2 D-isomerase / glutathione transferase: 5504994, 5504995, synthase, 5517140; glutathione S-transferase kappa 1: 5509034; glutathione S-transferase P: 5520338.
2-(S-Glutathionyl)acetyl chloride => 2-(S-Glutathionyl)acetyl glutathione. 2-(S-Glutathionyl)acetyl chloride + Glutathione <=> 2-(S-Glutathionyl)acetyl glutathione + Hydrochloric acid (R07094, EC 2.5.1.18). Catalysed by glutathione S-transferase: 116612402, 5500519, 5509538, 5510316, 5514435, 5514467, 5516721, 5519507, 5520609, 5520980, 5521712; prostaglandin-H2 D-isomerase / glutathione transferase: 5504994, 5504995, synthase, 5517140; glutathione S-transferase kappa 1: 5509034; glutathione S-transferase P: 5520338.
Chloroacetyl chloride => S-(2-Chloroacetyl)glutathione. Chloroacetyl chloride + Glutathione <=> S-(2-Chloroacetyl)glutathione + Hydrochloric acid (R07093, EC 2.5.1.18). Catalysed by glutathione S-transferase: 116612402, 5500519, 5509538, 5510316, 5514435, 5514467, 5516721, 5519507, 5520609, 5520980, 5521712; prostaglandin-H2 D-isomerase / glutathione transferase: 5504994, 5504995, synthase, 5517140; glutathione S-transferase kappa 1: 5509034; glutathione S-transferase P: 5520338.
Chloral hydrate => Trichloroethanol. Chloral hydrate + NADH + H+ <=> Trichloroethanol + NAD+ + H2O (R07105, EC 1.1.1.1). Catalysed by S-(hydroxymethyl)glutathione dehydrogenase / alcohol dehydrogenase: 116615633.
Trichloroethanol <=> Trichloroethanol glucuronide. Trichloroethanol + UDP-glucuronate <=> Trichloroethanol glucuronide + UDP (R07106, EC 2.4.1.17). Catalysed by glucuronosyltransferase: 5507085, 5507254, 5508949, 5510888, 5516790.
Trichloroethene => S-(1,2-Dichlorovinyl)glutathione. Trichloroethene + Glutathione <=> S-(1,2-Dichlorovinyl)glutathione + Hydrochloric acid (R07100, EC 2.5.1.18). Catalysed by glutathione S-transferase: 116612402, 5500519, 5509538, 5510316, 5514435, 5514467, 5516721, 5519507, 5520609, 5520980, 5521712; prostaglandin-H2 D-isomerase / glutathione transferase: 5504994, 5504995, synthase, 5517140; glutathione S-transferase kappa 1: 5509034; glutathione S-transferase P: 5520338.
2-Bromoacetaldehyde => S-(Formylmethyl)glutathione. 2-Bromoacetaldehyde + Glutathione <=> S-(Formylmethyl)glutathione + Hydrobromic acid (R07116, EC 2.5.1.18). Catalysed by glutathione S-transferase: 116612402, 5500519, 5509538, 5510316, 5514435, 5514467, 5516721, 5519507, 5520609, 5520980, 5521712; prostaglandin-H2 D-isomerase / glutathione transferase: 5504994, 5504995, synthase, 5517140; glutathione S-transferase kappa 1: 5509034; glutathione S-transferase P: 5520338.
1,2-Dibromoethane => Glutathione episulfonium ion. 1,2-Dibromoethane + Glutathione + H+ <=> Glutathione episulfonium ion + 2 Hydrobromic acid (R07113, EC 2.5.1.18). Catalysed by glutathione S-transferase: 116612402, 5500519, 5509538, 5510316, 5514435, 5514467, 5516721, 5519507, 5520609, 5520980, 5521712; prostaglandin-H2 D-isomerase / glutathione transferase: 5504994, 5504995, synthase, 5517140; glutathione S-transferase kappa 1: 5509034; glutathione S-transferase P: 5520338.
Aflatoxin B1-exo-8,9-epoxide => Aflatoxin B1exo-8,9-epoxide-GSH. Aflatoxin B1-exo-8,9-epoxide + Glutathione <=> Aflatoxin B1exo-8,9-epoxide-GSH (R09409, EC 2.5.1.18). Catalysed by glutathione S-transferase: 116612402, 5500519, 5509538, 5510316, 5514435, 5514467, 5516721, 5519507, 5520609, 5520980, 5521712; prostaglandin-H2 D-isomerase / glutathione transferase: 5504994, 5504995, synthase, 5517140; glutathione S-transferase kappa 1: 5509034; glutathione S-transferase P: 5520338.
Aflatoxin B1-exo-8,9-epoxide => Aflatoxin B1 diol. Aflatoxin B1-exo-8,9-epoxide + H2O <=> Aflatoxin B1 diol (R09410, EC 3.3.2.9). Catalysed by microsomal epoxide hydrolase: 5500949.
1a,11b-Dihydro-4,9-dimethylbenz[a]anthra[3,4-b]oxirene => trans-3,4-Dihydro-3,4-dihydroxy-7,12-dimethylbenz[a]anthracene. 1a,11b-Dihydro-4,9-dimethylbenz[a]anthra[3,4-b]oxirene + H2O <=> trans-3,4-Dihydro-3,4-dihydroxy-7,12-dimethylbenz[a]anthracene (R09417, EC 3.3.2.9). Catalysed by microsomal epoxide hydrolase: 5500949.
4-(N-Nitrosomethylamino)-1-(3-pyridyl)-1-butanone => 4-(Methylnitrosamino)-1-(3-pyridyl)-1-butanol. 4-(N-Nitrosomethylamino)-1-(3-pyridyl)-1-butanone + NADPH + H+ <=> 4-(Methylnitrosamino)-1-(3-pyridyl)-1-butanol + NADP+ (R09420, EC 1.1.1.184). Catalysed by carbonyl reductase 1: 5521730.
Links 4-(Methylnitrosamino)-1-(3-pyridyl)-1-butanol and 4-(Methylnitrosamino)-1-(3-pyridyl)-1-butanol glucuronide. 4-(Methylnitrosamino)-1-(3-pyridyl)-1-butanol + UDP-glucuronate <=> 4-(Methylnitrosamino)-1-(3-pyridyl)-1-butanol glucuronide + UDP (R09426, EC 2.4.1.17). Catalysed by glucuronosyltransferase: 5507085, 5507254, 5508949, 5510888, 5516790.
Links 4-(Methylnitrosamino)-1-(3-pyridyl)-1-butanol and NNAL-N-glucuronide. 4-(Methylnitrosamino)-1-(3-pyridyl)-1-butanol + UDP-glucuronate <=> NNAL-N-glucuronide + UDP (R09427, EC 2.4.1.17). Catalysed by glucuronosyltransferase: 5507085, 5507254, 5508949, 5510888, 5516790.
7,12-Dimethylbenz[a]anthracene 5,6-oxide => trans-5,6-Dihydro-5,6-dihydroxy-7,12-dimethylbenz[a]anthracene. 7,12-Dimethylbenz[a]anthracene 5,6-oxide + H2O <=> trans-5,6-Dihydro-5,6-dihydroxy-7,12-dimethylbenz[a]anthracene (R09443, EC 3.3.2.9). Catalysed by microsomal epoxide hydrolase: 5500949.

[Other genes on the map]
5510177: hematopoietic prostaglandin
5517441: hematopoietic prostaglandin
5519744: hematopoietic prostaglandin
